One subsystem of EMBL GEMs Moraxella atlantae NBRC 14588, a genome-scale metabolic model of Moraxella atlantae NBRC 14588: 20 reactions and 35 genes.
The model file names no subsystems; reactions are grouped by the subsystem or pathway that their identifiers have in BiGG, VMH, KEGG or MetaCyc, so a group may be only a fragment of its pathway.

1. ATP synthase (four protons for one ATP) (periplasm), EC 3.6.3.14
   ADP [cytosol] + Phosphate [cytosol] + 4 H+ [periplasm] -> ATP [cytosol] + 3 H+ [cytosol] + H2O [cytosol]
   Genes: WP_067057307.1 and WP_067057310.1 and WP_067057313.1 and WP_067057316.1 and WP_067057318.1 and WP_067057321.1 and WP_067057324.1 and WP_067057327.1

2. Cytochrome oxidase bd (ubiquinol-8: 2 protons)
   2 H+ [cytosol] + 0.5 O2 [cytosol] + Ubiquinol-8 [cytosol] -> H2O [cytosol] + Ubiquinone-8 [cytosol] + 2 H+ [extracellular space]
   Genes: WP_067058592.1 and WP_079352237.1

3. Cytochrome oxidase bd (ubiquinol-8: 2 protons) (periplasm)
   2 H+ [cytosol] + 0.5 O2 [cytosol] + Ubiquinol-8 [cytosol] -> H2O [cytosol] + Ubiquinone-8 [cytosol] + 2 H+ [periplasm]
   Genes: WP_067058592.1 and WP_079352237.1

4. D-lactate dehydrogenase
   D-Lactate + Ubiquinone-8 -> Pyruvate + Ubiquinol-8  (cytosol)
   Genes: WP_067055558.1

5. Pyruvate oxidase
   H2O + Pyruvate + Ubiquinone-8 -> Acetate + CO2 + Ubiquinol-8  (cytosol)
   Genes: WP_067058356.1

6. L-Lactate dehydrogenase (ubiquinone), EC 1.1.2.3
   L-Lactate + Ubiquinone-8 -> Pyruvate + Ubiquinol-8  (cytosol)
   Genes: WP_067054792.1

7. NADH dehydrogenase (ubiquinone-8 & 3 protons), EC 1.6.5.3
   4 H+ [cytosol] + NADH [cytosol] + Ubiquinone-8 [cytosol] -> NAD+ [cytosol] + Ubiquinol-8 [cytosol] + 3 H+ [extracellular space]
   Genes: WP_067057778.1 and WP_067057780.1 and WP_067057783.1 and WP_067057786.1 and WP_067057790.1 and WP_067057795.1 and WP_067057798.1 and WP_067057802.1 and WP_067057949.1 and WP_079352172.1 and WP_079352173.1 and WP_079352174.1 and WP_079352176.1

8. NADH dehydrogenase (ubiquinone-8 & 3 protons) (periplasm), EC 1.6.5.3
   4 H+ [cytosol] + NADH [cytosol] + Ubiquinone-8 [cytosol] -> NAD+ [cytosol] + Ubiquinol-8 [cytosol] + 3 H+ [periplasm]
   Genes: WP_067057778.1 and WP_067057780.1 and WP_067057783.1 and WP_067057786.1 and WP_067057790.1 and WP_067057795.1 and WP_067057798.1 and WP_067057802.1 and WP_067057949.1 and WP_079352172.1 and WP_079352173.1 and WP_079352174.1 and WP_079352176.1

9. NADH dehydrogenase (demethylmenaquinone-8 & 3 protons) (periplasm), EC 1.6.5.3
   2-Demethylmenaquinone 8 [cytosol] + 4 H+ [cytosol] + NADH [cytosol] -> 2-Demethylmenaquinol 8 [cytosol] + NAD+ [cytosol] + 3 H+ [periplasm]
   Genes: WP_067057778.1 and WP_067057780.1 and WP_067057783.1 and WP_067057786.1 and WP_067057790.1 and WP_067057795.1 and WP_067057798.1 and WP_067057802.1 and WP_067057949.1 and WP_079352172.1 and WP_079352173.1 and WP_079352174.1 and WP_079352176.1

10. NADH dehydrogenase (demethylmenaquinone-8 & 2.8 protons), EC 1.6.5.3
   2-Demethylmenaquinone 8 [cytosol] + 3.8 H+ [cytosol] + NADH [cytosol] -> 2-Demethylmenaquinol 8 [cytosol] + NAD+ [cytosol] + 2.8 H+ [extracellular space]
   Genes: WP_067057778.1 and WP_067057780.1 and WP_067057783.1 and WP_067057786.1 and WP_067057790.1 and WP_067057795.1 and WP_067057798.1 and WP_067057802.1 and WP_067057949.1 and WP_079352172.1 and WP_079352173.1 and WP_079352174.1 and WP_079352176.1

11. NAD transhydrogenase, EC 1.6.1.3
   NAD+ + NADPH -> NADH + NADP+  (cytosol)
   Genes: WP_079351976.1

12. Succinate dehyrdogenase
   FADH2 + Ubiquinone-8 -> FAD + Ubiquinol-8  (cytosol)
   Genes: WP_067056790.1 and WP_067056793.1 and WP_067056796.1 and WP_067056799.1

13. Succinate dehydrogenase (irreversible)
   Ubiquinone-8 + Succinate -> Fumarate + Ubiquinol-8  (cytosol)
   Genes: WP_067056790.1 and WP_067056793.1 and WP_067056796.1 and WP_067056799.1

14. Thioredoxin reductase (NADPH), EC 1.8.1.9
   H+ + NADPH + Oxidized thioredoxin -> NADP+ + Reduced thioredoxin  (cytosol)
   Genes: WP_067055598.1 or WP_067057718.1 or (WP_067057718.1 and WP_067058146.1)

15. Cytochrome oxidase bd (menaquinol-8: 2 protons) (periplasm)
   2 H+ [cytosol] + Menaquinol 8 [cytosol] + 0.5 O2 [cytosol] -> H2O [cytosol] + Menaquinone 8 [cytosol] + 2 H+ [periplasm]
   Genes: WP_067058592.1 and WP_079352237.1

16. L-Lactate dehydrogenase (menaquinone), EC 1.1.2.3
   L-Lactate + Menaquinone 8 -> Menaquinol 8 + Pyruvate  (cytosol)
   Genes: WP_067054792.1

17. NADH dehydrogenase (menaquinone-8 & 0 protons)
   H+ + Menaquinone 8 + NADH -> Menaquinol 8 + NAD+  (cytosol)
   Genes: WP_067057915.1

18. NADH dehydrogenase (menaquinone-8 & 3 protons) (periplasm), EC 1.6.5.3
   4 H+ [cytosol] + Menaquinone 8 [cytosol] + NADH [cytosol] -> Menaquinol 8 [cytosol] + NAD+ [cytosol] + 3 H+ [periplasm]
   Genes: WP_067057778.1 and WP_067057780.1 and WP_067057783.1 and WP_067057786.1 and WP_067057790.1 and WP_067057795.1 and WP_067057798.1 and WP_067057802.1 and WP_067057949.1 and WP_079352172.1 and WP_079352173.1 and WP_079352174.1 and WP_079352176.1

19. NADH dehydrogenase (menaquinone-8 & 2 protons), EC 1.6.5.3
   3 H+ [cytosol] + Menaquinone 8 [cytosol] + NADH [cytosol] -> Menaquinol 8 [cytosol] + NAD+ [cytosol] + 2 H+ [extracellular space]
   Genes: WP_067057778.1 and WP_067057780.1 and WP_067057783.1 and WP_067057786.1 and WP_067057790.1 and WP_067057795.1 and WP_067057798.1 and WP_067057802.1 and WP_067057949.1 and WP_079352172.1 and WP_079352173.1 and WP_079352174.1 and WP_079352176.1

20. NADPH Quinone Reductase (Menaquinone-8)
   H+ + Menaquinone 8 + NADPH -> Menaquinol 8 + NADP+  (cytosol)
   Genes: WP_067057915.1

Subsystem: Oxidative Phosphorylation